Oxidative phosphorylation in Streptomyces prasinopilosus

Class: Energy metabolism. Proteins placed by automatic annotation (unreviewed entries).

Member: cytochrome-c oxidase (EC 7.1.1.9). Genes: SAMN05216505_101817 (A0A1G6JVA4), SAMN05216505_111149 (A0A1G6XDG0), SAMN05216505_113115 (A0A1G6YMH6)
  4 Fe(II)-[cytochrome c] + O2 + 8 H(+)(in) = 4 Fe(III)-[cytochrome c] + 2 H2O + 4 H(+)(out) [RHEA:11436]
